RNA polymerase in Pseudoclavibacter Marseille-Q3772

Genome GCF_916618895.1 (Actinomycetota); 7 of 16 orthologous groups present.

- RpoA, DNA-directed RNA polymerase, alpha subunit/40 kD subunit (COG0202): LG370_RS08340 (WP_225752289.1, 331 aa)
- RpoB, DNA-directed RNA polymerase, beta subunit/140 kD subunit (COG0085): LG370_RS08145 (WP_225752258.1, 1166 aa)
- RpoC, DNA-directed RNA polymerase, beta' subunit/160 kD subunit (COG0086): LG370_RS08150 (WP_225752259.1, 1291 aa)
- RpoD, DNA-directed RNA polymerase, sigma subunit (sigma70/sigma32) (COG0568): LG370_RS01680 (WP_225751111.1, 483 aa)
- RpoE, DNA-directed RNA polymerase specialized sigma subunit, sigma24 family (COG1595): LG370_RS00025 (WP_225750804.1, 180 aa)
- RpoZ, DNA-directed RNA polymerase, subunit K/omega (COG1758): LG370_RS02220 (WP_225751210.1, 118 aa)
- FliA, DNA-directed RNA polymerase specialized sigma subunit (COG1191): LG370_RS07170 (WP_225752080.1, 200 aa)
Not found in this genome: RpoE (COG3343), RpoEps (COG5503), RpoF (COG1460), RpoN (COG1508), RPB5 (COG2012), RPB7 (COG1095), RPB9 (COG1594), RPB11 (COG1761), RPC10 (COG1996)
